Pathway: Efferocytosis - Nicrophorus vespilloides (burying beetle)
KEGG pathway nvl04148
Organism: Nicrophorus vespilloides (burying beetle) (Eukaryotes > Animals > Insects > Coleoptera)
Genes are placed on KEGG's reference pathway by orthology. The organism may not use every step.
Class: Cellular Processes > Transport and catabolism

[Interactions and regulation (reference wiring, genes placed by orthology)]
- 108558008 [ANO4] changes state to Phosphatidylserine.
- 108560389 [XKR4_6_7] changes state to Phosphatidylserine.
- ATP8A binds CDC50.
- ATP8A changes state to Phosphatidylserine.
- 108558199 [CALR] binds LRP1.
- LRP1 binds ced-6.
- ced-6 activates Mtl group (Mtl, 108558316 [RAC1], 108558544 [RAC1], 108558545 [RAC1], 108558546 [RAC1], 108558762 [RAC1], 108562902 [RAC1], 108563214 [RAC1]).
- drpr binds ced-6.
- hop phosphorylates rl.
- Dsor1/108567966 [MAP2K1] phosphorylates rl.
- rl indirectly induces expression of SERCA.
- SERCA indirectly inhibits 108561165 [CAMK2].
- 108561165 [CAMK2] phosphorylates 108568750 [P38].
- 108568750 [P38] phosphorylates MAPk-Ak2.
- 108562357 [CRK]/108569874 [CRK] activates 108566789 [DOCK1] by binding.
- 108566789 [DOCK1] activates Mtl group.
- Ced-12 binds 108566789 [DOCK1].
- Rab5 binds Vps8 group (Vps8, Vps11, dor, car, 108569022 [VPS16]).
- 108559161 [DUSP2S] inhibits rl.
- NAD+ activates Sirt1.
- Sirt1 activates exd/108568946 [PBX1]/108569069 [PBX1].
- Vps11 group (Vps11, dor, car, Vps39, lt, 108569022 [VPS16]) binds Rab7.

[Genes]
- 108556664: caspase-1-like [K04397; EC 3.4.22.60]
- 108562135: caspase-1-like [K04397; EC 3.4.22.60]
- 108565953: caspase-1-like [K04397; EC 3.4.22.60]
- 108569306: caspase-6-like [K04397; EC 3.4.22.60]
- 108562198: sphingosine kinase 2-like [K04718; EC 2.7.1.91]
- iPLA2-VIA (108560322): 85/88 kDa calcium-independent phospholipase A2 [K16343; EC 3.1.1.4]
- Tace (108563900): ADAM 17-like protease isoform X1 [K06059; EC 3.4.24.86]
- kuz (108562925): disintegrin and metalloproteinase domain-containing protein 10 isoform X1 [K06704; EC 3.4.24.81]
- 108565817: disintegrin and metalloproteinase domain-containing protein 10-like [K06704; EC 3.4.24.81]
- 108564231: hypoxia-inducible factor 1-alpha-like isoform X1 [K08268]
- tgo (108557683): aryl hydrocarbon receptor nuclear translocator homolog isoform X1 [K09097]
- 108557760: aryl hydrocarbon receptor nuclear translocator homolog [K09097]
- 108558760: aryl hydrocarbon receptor nuclear translocator homolog [K09097]
- hop (108564018): tyrosine-protein kinase hopscotch [K04447; EC 2.7.10.2]
- rl (108559803): mitogen-activated protein kinase 1 [K04371; EC 2.7.11.24]
- Dsor1 (108558925): dual specificity mitogen-activated protein kinase kinase dSOR1 [K04368; EC 2.7.12.2]
- 108567966: dual specificity mitogen-activated protein kinase kinase dSOR1-like [K04368; EC 2.7.12.2]
- CrebB (108563046): cyclic AMP-responsive element-binding protein 1 isoform X1 [K05870]
- SERCA (108564820): calcium-transporting ATPase sarcoplasmic/endoplasmic reticulum type [K05853; EC 7.2.2.10]
- 108561165: calcium/calmodulin-dependent protein kinase type II alpha chain-like isoform X1 [K04515; EC 2.7.11.17]
- 108568750: mitogen-activated protein kinase 14B-like [K04441; EC 2.7.11.24]
- MAPk-Ak2 (108558938): MAP kinase-activated protein kinase 2 isoform X1 [K04443; EC 2.7.11.1]
- 108559161: dual specificity protein phosphatase Mpk3-like [K04459; EC 3.1.3.16, 3.1.3.48]
- 108558008: anoctamin-4-like [K19499]
- 108560389: XK-related protein 7 [K26811]
- ATP8A (108568056): probable phospholipid-transporting ATPase IA isoform X1 [K14802; EC 7.6.2.1]
- CDC50 (108568001): cell cycle control protein 50A [K26935]
- Fak (108562904): focal adhesion kinase 1 isoform X1 [K05725; EC 2.7.10.2]
- 108562357: adapter molecule Crk-like isoform X1 [K04438]
- 108569874: adapter molecule Crk-like [K04438]
- Ced-12 (108563782): engulfment and cell motility protein 1 [K12366]
- 108566789: dedicator of cytokinesis protein 1 isoform X1 [K13708]
- 108558316: ras-related protein Rac1 [K04392]
- 108558544: rac-like GTP-binding protein ARAC9 [K04392]
- 108558545: ras-like GTP-binding protein RhoL [K04392]
- 108558546: ras-like GTP-binding protein RhoL [K04392]
- 108558762: ras-like GTP-binding protein RhoL [K04392]
- Mtl (108561446): ras-related C3 botulinum toxin substrate 1 [K04392]
- 108562902: ras-like GTP-binding protein RhoL isoform X1 [K04392]
- 108563214: ras-related protein ced-10-like [K04392]
- 108558199: calreticulin isoform X1 [K08057]
- LRP1 (108563325): low-density lipoprotein receptor-related protein 1 [K04550]
- drpr (108565776): multiple epidermal growth factor-like domains protein 11 isoform X1 [K24068]
- ced-6 (108567633): PTB domain-containing adapter protein ced-6 [K23285]
- Rab5 (108568093): ras-related protein Rab-5B isoform X1 [K07888]
- Vps8 (108560664): vacuolar protein sorting-associated protein 8 homolog isoform X1 [K20178]
- Vps11 (108567077): vacuolar protein sorting-associated protein 11 homolog [K20179]
- 108569022: vacuolar protein sorting-associated protein 16 homolog [K20180]
- dor (108568450): vacuolar protein sorting-associated protein 18 homolog isoform X1 [K20181]
- car (108566218): vacuolar protein sorting-associated protein 33A [K20182]
- Rab14 (108568935): ras-related protein Rab-14 [K07881]
- Vps39 (108559836): vam6/Vps39-like protein isoform X1 [K20183]
- lt (108569622): vacuolar protein sorting-associated protein 41 homolog [K20184]
- Rab7 (108564398): ras-related protein Rab-7a [K07897; EC 3.6.5.2]
- arg (108562844): arginase, hepatic [K01476; EC 3.5.3.1]
- 108564521: ornithine decarboxylase-like [K01581; EC 4.1.1.17]
- whd (108568819): carnitine O-palmitoyltransferase 1, liver isoform isoform X1 [K08765; EC 2.3.1.21]
- RFeSP (108569303): cytochrome b-c1 complex subunit Rieske, mitochondrial [K00411; EC 7.1.1.8]
- Sirt1 (108559984): NAD-dependent protein deacetylase sirtuin-1 isoform X1 [K11411; EC 2.3.1.286]
- 108568946: homeobox protein extradenticle-like [K09355]
- 108569069: homeobox protein extradenticle-like [K09355]
- exd (108569572): homeobox protein extradenticle-like [K09355]
- 108556485: lipase member K [K01052; EC 3.1.1.13]
- 108556624: uncharacterized protein LOC108556624 [K01052; EC 3.1.1.13]
- 108556625: lipase 3-like [K01052; EC 3.1.1.13]
- 108556628: lipase 3-like [K01052; EC 3.1.1.13]
- 108557437: lipase member J-like isoform X1 [K01052; EC 3.1.1.13]
- 108557438: gastric triacylglycerol lipase-like [K01052; EC 3.1.1.13]
- 108558182: lysosomal acid lipase/cholesteryl ester hydrolase-like [K01052; EC 3.1.1.13]
- 108558213: uncharacterized protein LOC108558213 [K01052; EC 3.1.1.13]
- 108558214: lipase 3-like [K01052; EC 3.1.1.13]
- 108558215: lipase 3-like [K01052; EC 3.1.1.13]
- 108558216: lipase 3-like [K01052; EC 3.1.1.13]
- 108558218: lipase 3-like [K01052; EC 3.1.1.13]
- 108558219: lipase 3-like [K01052; EC 3.1.1.13]
- 108559894: lipase 3-like [K01052; EC 3.1.1.13]
- 108560029: lipase 1-like [K01052; EC 3.1.1.13]
- 108563152: lipase member K-like [K01052; EC 3.1.1.13]
- 108563203: lipase member K-like [K01052; EC 3.1.1.13]
- 108563546: gastric triacylglycerol lipase-like isoform X1 [K01052; EC 3.1.1.13]
- 108563559: lipase 1-like [K01052; EC 3.1.1.13]
- 108563568: lipase member J-like [K01052; EC 3.1.1.13]
- 108563796: lipase member K-like [K01052; EC 3.1.1.13]
- 108565677: lipase 3-like [K01052; EC 3.1.1.13]
- 108566122: lipase member J-like [K01052; EC 3.1.1.13]
- 108566251: lipase 3-like [K01052; EC 3.1.1.13]
- 108566851: lipase 3-like [K01052; EC 3.1.1.13]
- 108568327: lipase 3-like [K01052; EC 3.1.1.13]
- 108568328: lysosomal acid lipase/cholesteryl ester hydrolase-like [K01052; EC 3.1.1.13]
- 108569550: lipase 1-like [K01052; EC 3.1.1.13]
- 108569553: lipase 1-like [K01052; EC 3.1.1.13]
- 108569568: lipase 1-like isoform X1 [K01052; EC 3.1.1.13]
- 108564396: group XV phospholipase A2-like [K06129; EC 3.1.1.5]
- 108568705: solute carrier family 2, facilitated glucose transporter member 1-like isoform X1 [K07299]
- Glut1 (108569491): glucose transporter type 1 [K07299]
- csw (108560697): tyrosine-protein phosphatase non-receptor type 11 isoform X1 [K07293; EC 3.1.3.48]
